Organism: Aquimarina algicola. Proteins placed by automatic annotation (unreviewed entries).

Sub-pathway: L-lysine from L-alpha-aminoadipate (fungal route)
Step 3 of 3: saccharopine dehydrogenase (NAD(+), L-lysine-forming) (EC 1.5.1.7). Genes: FHK87_17125 (A0A504JB87)
  L-saccharopine + NAD(+) + H2O = L-lysine + 2-oxoglutarate + NADH + H(+) [RHEA:12440]

Pathway: L-lysine biosynthesis via AAA pathway (amino-acid biosynthesis) in Aquimarina algicola.
